One subsystem of EMBL GEMs Ectothiorhodospira haloalkaliphila ATCC 51935, a genome-scale metabolic model of Ectothiorhodospira haloalkaliphila ATCC 51935: 6 reactions and 3 genes.
The model file names no subsystems; reactions are grouped by the subsystem or pathway that their identifiers have in BiGG, VMH, KEGG or MetaCyc, so a group may be only a fragment of its pathway.

1. Quinon:iron(III) oxidoreductase
   2 Fe3+ [extracellular space] + Ubiquinol [cytosol] -> 2 Fe2+ [extracellular space] + 2 H+ [extracellular space] + Ubiquinone [cytosol]

2. Ferredoxin NADPH linked hydrogenase
   2 H2 + NADP+ + Ferredoxin (oxidized form 4:2) <-> 3 H+ + NADPH + Ferredoxin (reduced form 4:2)  (cytosol)

3. NADH dehydrogenase
   3 H+ [cytosol] + NADH [cytosol] + Ubiquinone [cytosol] -> NAD+ [cytosol] + 2 H+ [extracellular space] + Ubiquinol [cytosol]
   Genes: WP_025280419.1

4. Cytochrome-c oxidase (2 protons translocated) periplasm, EC 1.9.3.1
   4 H+ [cytosol] + 0.5 O2 [cytosol] + 2 Ferrocytochrome C [cytosol] -> H2O [cytosol] + 2 H+ [periplasm] + 2 Ferricytochrome c [cytosol]

5. Cytochrome b Cytochrome c electron transfer
   Ferrocytochrome c C42H53FeN8O6S2 + Ferricytochrome c <-> Ferricytochrome b + Ferrocytochrome C  (cytosol)
   Genes: WP_026623612.1

6. Cytochrome b Menaquinone oxidoreductase
   Menaquinol 8 [cytosol] + 2 Ferricytochrome b [cytosol] -> Menaquinone 8 [cytosol] + 2 H+ [periplasm] + 2 Ferrocytochrome c C42H53FeN8O6S2 [cytosol]
   Genes: WP_025282340.1

Genes: WP_026623612.1, WP_025282340.1, WP_025280419.1

Subsystem: Energy Metabolism